Amino sugar and nucleotide sugar metabolism - Gallibacterium anatis
KEGG pathway gan00520
Organism: Gallibacterium anatis (Prokaryotes > Bacteria > other Gammaproteobacteria > Gallibacterium)
Derived from the reference map by orthology, which does not show that the pathway is active here.
Class: Metabolism > Glycan biosynthesis and metabolism

UDP-MurNAc biosynthesis, Fru-6P => UDP-MurNAc (module M00995, complete in this genome)
1. D-Fructose 6-phosphate => D-Glucosamine 6-phosphate. L-Glutamine + D-Fructose 6-phosphate <=> L-Glutamate + D-Glucosamine 6-phosphate (R00768, EC 2.6.1.16). Catalysed by glutamine---fructose-6-phosphate transaminase (isomerizing): UMN179_00703.
2. D-Glucosamine 6-phosphate <=> alpha-D-Glucosamine 1-phosphate. alpha-D-Glucosamine 1-phosphate <=> D-Glucosamine 6-phosphate (R02060, EC 5.4.2.10). Catalysed by phosphoglucosamine mutase: UMN179_00308.
3. alpha-D-Glucosamine 1-phosphate => N-Acetyl-alpha-D-glucosamine 1-phosphate. Acetyl-CoA + alpha-D-Glucosamine 1-phosphate <=> CoA + N-Acetyl-alpha-D-glucosamine 1-phosphate (R05332, EC 2.3.1.157). Catalysed by bifunctional UDP-N-acetylglucosamine pyrophosphorylase / glucosamine-1-phosphate N-acetyltransferase: UMN179_01670.
4. N-Acetyl-alpha-D-glucosamine 1-phosphate => UDP-N-acetyl-alpha-D-glucosamine. UTP + N-Acetyl-alpha-D-glucosamine 1-phosphate <=> Diphosphate + UDP-N-acetyl-alpha-D-glucosamine (R00416, EC 2.7.7.23). Catalysed by bifunctional UDP-N-acetylglucosamine pyrophosphorylase / glucosamine-1-phosphate N-acetyltransferase: UMN179_01670.
5. UDP-N-acetyl-alpha-D-glucosamine => UDP-N-acetyl-3-(1-carboxyvinyl)-D-glucosamine. Phosphoenolpyruvate + UDP-N-acetyl-alpha-D-glucosamine <=> UDP-N-acetyl-3-(1-carboxyvinyl)-D-glucosamine + Orthophosphate (R00660, EC 2.5.1.7). Catalysed by UDP-N-acetylglucosamine 1-carboxyvinyltransferase: UMN179_01130.
6. UDP-N-acetyl-3-(1-carboxyvinyl)-D-glucosamine => UDP-N-acetylmuramate. UDP-N-acetylmuramate + NAD+ <=> UDP-N-acetyl-3-(1-carboxyvinyl)-D-glucosamine + NADH + H+ (R03191, EC 1.3.1.98). Catalysed by UDP-N-acetylmuramate dehydrogenase: UMN179_01338. Alternatively: UDP-N-acetylmuramate + NADP+ <=> UDP-N-acetyl-3-(1-carboxyvinyl)-D-glucosamine + NADPH + H+ (R03192, EC 1.3.1.98). Catalysed by UDP-N-acetylmuramate dehydrogenase: UMN179_01338.

UDP-Gal biosynthesis, Gal => UDP-Gal (module M00554, complete in this genome)
1. alpha-D-Galactose => alpha-D-Galactose 1-phosphate. ATP + alpha-D-Galactose <=> ADP + alpha-D-Galactose 1-phosphate (R01092, EC 2.7.1.6). Catalysed by galactokinase: UMN179_01896.
2. alpha-D-Galactose 1-phosphate <=> UDP-alpha-D-galactose. UDP-glucose + alpha-D-Galactose 1-phosphate <=> D-Glucose 1-phosphate + UDP-alpha-D-galactose (R00955, EC 2.7.7.12). Catalysed by UDPglucose--hexose-1-phosphate uridylyltransferase: UMN179_01897.

UDP-Galf biosynthesis, UDP-Glc => UDP-Galf (module M01004, complete in this genome)
1. UDP-glucose <=> UDP-alpha-D-galactose (R00291, EC 5.1.3.2). Catalysed by UDP-glucose 4-epimerase: UMN179_00423.
2. UDP-alpha-D-galactose <=> UDP-alpha-D-galactofuranose (R00505, EC 5.4.99.9). Catalysed by UDP-galactopyranose mutase: UMN179_02141.

UDP-Glc biosynthesis, Glc => UDP-Glc (module M00549, partly present)
1. alpha-D-Glucose => alpha-D-Glucose 6-phosphate. ATP + alpha-D-Glucose <=> ADP + alpha-D-Glucose 6-phosphate (R01786, EC 2.7.1.2). Catalysed by glucokinase: UMN179_00932.
2. alpha-D-Glucose 6-phosphate <=> D-Glucose 1-phosphate. Reaction R00959. No gene is listed for this step.
3. D-Glucose 1-phosphate <=> UDP-glucose. UTP + D-Glucose 1-phosphate <=> Diphosphate + UDP-glucose (R00289, EC 2.7.7.9). Catalysed by UTP--glucose-1-phosphate uridylyltransferase: UMN179_01570, UMN179_02146.

GDP-Man biosynthesis, Fru-6P => GDP-Man (module M01000, partly present)
1. D-Fructose 6-phosphate <=> D-Mannose 6-phosphate. D-Mannose 6-phosphate <=> D-Fructose 6-phosphate (R00772, EC 5.3.1.8). Catalysed by mannose-6-phosphate isomerase: UMN179_00754.
2. D-Mannose 6-phosphate <=> D-Mannose 1-phosphate (R01818, EC 5.4.2.8). Catalysed by phosphomannomutase: UMN179_01569.
3. D-Mannose 1-phosphate <=> GDP-mannose. Reaction R00885. No gene is listed for this step.

Further reactions
  1,6-Anhydro-N-acetyl-beta-muramate => N-Acetylmuramic acid 6-phosphate. ATP + 1,6-Anhydro-N-acetyl-beta-muramate + H2O <=> ADP + N-Acetylmuramic acid 6-phosphate (R12755, EC 2.7.1.170). Catalysed by anhydro-N-acetylmuramic acid kinase: UMN179_01318.
  N-Acetyl-D-glucosamine => N-Acetyl-D-glucosamine 6-phosphate. ATP + N-Acetyl-D-glucosamine <=> ADP + N-Acetyl-D-glucosamine 6-phosphate (R01201, EC 2.7.1.59). Catalysed by N-acetylglucosamine kinase: UMN179_00710.
  D-Glucosamine 6-phosphate => D-Fructose 6-phosphate. D-Glucosamine 6-phosphate + H2O <=> D-Fructose 6-phosphate + Ammonia (R00765, EC 3.5.99.6). Catalysed by glucosamine-6-phosphate deaminase: UMN179_00786.
  N-Acetyl-D-mannosamine => N-Acetyl-D-mannosamine 6-phosphate. ATP + N-Acetyl-D-mannosamine <=> ADP + N-Acetyl-D-mannosamine 6-phosphate (R02705, EC 2.7.1.60). Catalysed by N-acylmannosamine kinase: UMN179_02257.
  N-Acetyl-D-mannosamine 6-phosphate <=> N-Acetyl-D-glucosamine 6-phosphate. N-Acetyl-D-glucosamine 6-phosphate <=> N-Acetyl-D-mannosamine 6-phosphate (R02087, EC 5.1.3.9). Catalysed by N-acylglucosamine-6-phosphate 2-epimerase: UMN179_02256.
  N-Acetyl-D-glucosamine 6-phosphate => D-Glucosamine 6-phosphate. N-Acetyl-D-glucosamine 6-phosphate + H2O <=> D-Glucosamine 6-phosphate + Acetate (R02059, EC 3.5.1.25). Catalysed by N-acetylglucosamine-6-phosphate deacetylase: UMN179_00787.
  N-Acetyl-D-glucosamine => N-Acetyl-D-glucosamine 6-phosphate. Protein N(pi)-phospho-L-histidine + N-Acetyl-D-glucosamine <=> Protein histidine + N-Acetyl-D-glucosamine 6-phosphate (R05199, EC 2.7.1.193). Catalysed by sugar PTS system EIIA component: UMN179_01985; N-acetylglucosamine PTS system EIICBA or EIICB component: UMN179_01337.
  Chitobiose => N-Acetyl-D-glucosamine. Chitobiose + H2O <=> 2 N-Acetyl-D-glucosamine (R00022, EC 3.2.1.52). Catalysed by beta-N-acetylhexosaminidase: UMN179_01995.
  N-Acetylmuramic acid 6-phosphate <=> N-Acetyl-D-glucosamine 6-phosphate. (R)-Lactate + N-Acetyl-D-glucosamine 6-phosphate <=> N-Acetylmuramic acid 6-phosphate + H2O (R08555, EC 4.2.1.126). Catalysed by N-acetylmuramic acid 6-phosphate etherase: UMN179_01319.
  N-Acetylmuramate => N-Acetylmuramic acid 6-phosphate. N-Acetylmuramate + Protein N(pi)-phospho-L-histidine <=> N-Acetylmuramic acid 6-phosphate + Protein histidine (R08559, EC 2.7.1.192). Catalysed by sugar PTS system EIIA component: UMN179_01985.
  alpha-D-Glucose 6-phosphate <=> beta-D-Fructose 6-phosphate (R02740, EC 5.3.1.9). Catalysed by glucose-6-phosphate isomerase: UMN179_00695.
  alpha-D-Glucose 6-phosphate <=> D-Fructose 6-phosphate (R13199, EC 5.3.1.9). Catalysed by glucose-6-phosphate isomerase: UMN179_00695.
  D-Glucose 1-phosphate <=> ADP-glucose. ATP + D-Glucose 1-phosphate <=> Diphosphate + ADP-glucose (R00948, EC 2.7.7.27). Catalysed by glucose-1-phosphate adenylyltransferase: UMN179_00042.
  UDP-L-arabinose <=> UDP-L-arabinofuranose (R09009, EC 5.4.99.9). Catalysed by UDP-galactopyranose mutase: UMN179_02141.
  D-Mannose => D-Mannose 6-phosphate. Protein N(pi)-phospho-L-histidine + D-Mannose <=> Protein histidine + D-Mannose 6-phosphate (R02630, EC 2.7.1.191). Catalysed by mannose PTS system EIIAB component: UMN179_00758; mannose PTS system EIIC component: UMN179_00757; mannose PTS system EIID component: UMN179_00756.
  D-Fructose => D-Fructose 6-phosphate. ATP + D-Fructose <=> ADP + D-Fructose 6-phosphate (R00760, EC 2.7.1.4). Catalysed by fructokinase: UMN179_01100.
  D-Glucose => alpha-D-Glucose 6-phosphate. Protein N(pi)-phospho-L-histidine + D-Glucose <=> Protein histidine + alpha-D-Glucose 6-phosphate (R02738, EC 2.7.1.199). Catalysed by sugar PTS system EIIA component: UMN179_01985.

Modules complete in this genome
  UDP-Gal biosynthesis, Gal => UDP-Gal (M00554)
  UDP-GlcNAc biosynthesis, prokaryotes, Fru-6P => UDP-GlcNAc (M00909)
  UDP-MurNAc biosynthesis, Fru-6P => UDP-MurNAc (M00995)
  UDP-Galf biosynthesis, UDP-Glc => UDP-Galf (M01004)
